Pathway: Atrazine degradation - Plautia stali symbiont
KEGG pathway psts00791
Organism: Plautia stali symbiont (Prokaryotes > Bacteria > Enterobacteria > unclassified Enterobacteriaceae)
Genes are placed on KEGG's reference pathway by orthology. The organism may not use every step.
Only part of this genome's gene assignments is listed here.
Class: Metabolism > Xenobiotics biodegradation and metabolism

Reactions
* Urea => Urea-1-carboxylate. ATP + Urea + HCO3- <=> ADP + Orthophosphate + Urea-1-carboxylate (R00774, EC 6.3.4.6). Catalysed by urea/guanidine carboxylase: E05_21390.
* Urea-1-carboxylate => CO2. Urea-1-carboxylate + H2O <=> 2 CO2 + 2 Ammonia (R00005, EC 3.5.1.54). Catalysed by allophanate hydrolase: E05_21380.
* ATP + Guanidine + HCO3- <=> ADP + Orthophosphate + Carboxyguanidine (R13626, EC 6.3.4.26). Catalysed by urea/guanidine carboxylase: E05_21390.
* Carboxyguanidine + H2O <=> Urea-1-carboxylate + Ammonia (R13628, EC 3.5.1.140). Catalysed by carboxyguanidine deiminase: E05_31960; carboxyguanidine deiminase: E05_31970.
